A KEGG organism pathway
Organism: Rathayibacter tanaceti (Prokaryotes > Bacteria > Actinomycetota > Rathayibacter)
Projected from a reference pathway through KEGG orthologs, so not all of it need apply to this organism.
Only part of this genome's gene assignments is listed here.

[Reactions]
Thiamin monophosphate => Thiamin diphosphate. ATP + Thiamin monophosphate <=> ADP + Thiamin diphosphate (R00617, EC 2.7.4.16). Catalysed by thiamine-monophosphate kinase: thiL (GSU10_09105).
Thiamin monophosphate => Thiamine. Thiamin monophosphate + H2O <=> Thiamine + Orthophosphate (R02135, EC 3.1.3.100). Catalysed by ribosome biogenesis GTPase / thiamine phosphate phosphatase: rsgA (GSU10_10230).
Thiamin diphosphate => Thiamin monophosphate. Thiamin diphosphate + H2O <=> Thiamin monophosphate + Orthophosphate (R00615, EC 3.6.1.-). Catalysed by ribosome biogenesis GTPase / thiamine phosphate phosphatase: rsgA.
D-Glyceraldehyde 3-phosphate + Pyruvate => 1-Deoxy-D-xylulose 5-phosphate. Pyruvate + D-Glyceraldehyde 3-phosphate <=> 1-Deoxy-D-xylulose 5-phosphate + CO2 (R05636, EC 2.2.1.7). Catalysed by 1-deoxy-D-xylulose-5-phosphate synthase: dxs (GSU10_07610).

This pathway is Thiamine metabolism - Rathayibacter tanaceti.
KEGG pathway rte00730
Class: Metabolism > Metabolism of cofactors and vitamins
